AGORA2 Escherichia coli ERR1203920: genome-scale metabolic model of Escherichia coli ERR1203920 (version 2.01)
AGORA2 reconstructs the metabolism of human-associated microbes: drafts from KBase/ModelSEED refined with the DEMETER pipeline (Heinken et al. 2023, PMID 36658342).

The model has 1884 reactions, 1515 metabolites and 860 genes. Metabolites by compartment: cytosol 1111, extracellular space 202, periplasm 202.

Subsystems (reactions, genes):
- Transport, periplasmatic: 445, 0
- Exchange/demand reaction: 218, 103
- Glycerophospholipid metabolism: 189, 30
- Fatty acid synthesis: 128, 10
- Nucleotide interconversion: 69, 48
- Cell wall biosynthesis: 35, 21
- Arginine and proline metabolism: 33, 30
- Glycolysis/gluconeogenesis: 33, 46
- Reactions with no subsystem: 31, 13
- Lipopolysaccharide biosynthesis: 30, 21
- Ubiquinone and other terpenoid-quinone biosynthesis: 28, 15
- Pentose phosphate pathway: 28, 29
- Valine, leucine, and isoleucine metabolism: 26, 22
- Citric acid cycle: 24, 32
- Pyruvate metabolism: 24, 46
- Pyrimidine synthesis: 23, 18
- Glycine, serine, alanine, and threonine metabolism: 22, 25
- Folate metabolism: 21, 16
- Starch and sucrose metabolism: 20, 14
- Methionine and cysteine metabolism: 19, 18
- Fructose and mannose metabolism: 19, 25
- Vitamin B12 metabolism: 18, 7
- Peptide metabolism: 18, 8
- NAD metabolism: 18, 20
- Glyoxylate and dicarboxylate metabolism: 17, 26
- Pentose and glucuronate interconversions: 16, 18
- Terpenoid backbone biosynthesis: 16, 9
- Purine catabolism: 15, 20
- Lysine metabolism: 15, 9
- Phenylalanine metabolism: 15, 16
- Vitamin B6 metabolism: 13, 12
- Aminosugar metabolism: 13, 14
- Purine synthesis: 13, 12
- Vitamin B2 metabolism: 13, 16
- Pyrimidine catabolism: 12, 11
- Propanoate metabolism: 11, 15
- Tryptophan metabolism: 11, 9
- CoA synthesis: 11, 10
- Histidine metabolism: 11, 9
- Galactose metabolism: 11, 15
- Fatty acid oxidation: 10, 9
- Thiamine metabolism: 10, 9
- Alanine and aspartate metabolism: 10, 10
- Butanoate metabolism: 9, 10
- Glutamate metabolism: 9, 16
- Heme synthesis: 9, 8
- Glutathione metabolism: 8, 14
- Urea cycle: 7, 8
- Biotin metabolism: 7, 9
- Sulfur metabolism: 7, 9
- Ascorbate and aldarate metabolism: 6, 4
- Unassigned: 5, 4
- Tyrosine metabolism: 4, 5
- Nucleotide salvage pathway: 4, 4
- Others: 4, 4
- Cholesterol metabolism: 4, 3
- Bile acid metabolism: 3, 0
- Tetrahydrobiopterin metabolism: 3, 2
- Plant polysaccharide degradation: 3, 1
- Inositol phosphate metabolism: 3, 1
- Nitrogen metabolism: 3, 2
- ROS detoxification: 3, 6
- Aminobenzoate degradation: 2, 2
- Beta-alanine metabolism: 2, 2
- Biosynthesis of siderophore group nonribosomal peptides: 2, 3
- Nucleotide sugar metabolism: 2, 4
- tRNA Charging: 2, 2
- Drug metabolism: 2, 0
- Carbon fixation pathways in prokaryotes: 1, 2
- Benzoate degradation: 1, 0
- Transport, extracellular: 1, 0
- Miscellaneous: 1, 1
- Squalene and cholesterol synthesis: 1, 1
- Oxidative phosphorylation: 1, 1
- Lipoate metabolism: 1, 2
- Selenoamino acid metabolism: 1, 1
- Naphthalene degradation: 1, 3